1,6-anhydro-N-acetylmuramate degradation in Pseudooceanicola marinus

Class: Amino-sugar metabolism. Proteins placed by automatic annotation (unreviewed entries).

Member: anhydro-N-acetylmuramic acid kinase (EC 2.7.1.170). Genes: anmK (PSM7751_00776, A0A1X6YKV9)
  1,6-anhydro-N-acetyl-beta-muramate + ATP + H2O = N-acetyl-D-muramate 6-phosphate + ADP + H(+) [RHEA:24952]
